Protein homeostasis > ubiquitin-proteasome system > 26S proteasome > 19S regulatory particle > non-ATPase components > regulatory component RPN6
Carica papaya, MapMan bin assignment (PLAZA 5.0)

Identifier: 19.2.5.2.2.5
Parent bin: Protein homeostasis > ubiquitin-proteasome system > 26S proteasome > 19S regulatory particle > non-ATPase components

Genes assigned to this bin (1):
- Cpa.g.sc83.90
